Organism: Streptococcus pseudoporcinus LQ 940-04. Proteins placed by automatic annotation (unreviewed entries).

Sub-pathway: D-glyceraldehyde 3-phosphate and acetaldehyde from 2-deoxy-alpha-D-ribose 1-phosphate
Step 2 of 2: deoxyribose-phosphate aldolase (EC 4.1.2.4). Genes: deoC (STRPS_1866, G5KBZ3)
  2-deoxy-D-ribose 5-phosphate = D-glyceraldehyde 3-phosphate + acetaldehyde [RHEA:12821]

Pathway: 2-deoxy-D-ribose 1-phosphate degradation (carbohydrate degradation) in Streptococcus pseudoporcinus LQ 940-04.
